Organism: Hypericibacter adhaerens. Proteins placed by automatic annotation (unreviewed entries).

Member: gamma-glutamyltransferase (EC 2.3.2.2); glutathione gamma-glutamate hydrolase (EC 3.4.19.13). Genes: ggt (FRZ61_05270, A0A5J6MTD0)
  an N-terminal (5-L-glutamyl)-[peptide] + an alpha-amino acid = 5-L-glutamyl amino acid + an N-terminal L-alpha-aminoacyl-[peptide] [RHEA:23904]
  glutathione + H2O = L-cysteinylglycine + L-glutamate [RHEA:28807]
  an S-substituted glutathione + H2O = an S-substituted L-cysteinylglycine + L-glutamate [RHEA:59468]
Member: glutathione gamma-glutamate hydrolase (EC 3.4.19.13); gamma-glutamyltransferase (EC 2.3.2.2). Genes: FRZ61_27970 (A0A5J6N0T2)
  glutathione + H2O = L-cysteinylglycine + L-glutamate [RHEA:28807]
  an N-terminal (5-L-glutamyl)-[peptide] + an alpha-amino acid = 5-L-glutamyl amino acid + an N-terminal L-alpha-aminoacyl-[peptide] [RHEA:23904]
  an S-substituted glutathione + H2O = an S-substituted L-cysteinylglycine + L-glutamate [RHEA:59468]

Pathway: glutathione metabolism (sulfur metabolism) in Hypericibacter adhaerens.
